# otosclerosis

Organism: Mus musculus
Source: Rat Genome Database disease ontology annotations
Evidence codes: ISO sequence orthology

An otitis interna characterized by isolated endochondral bone sclerosis of the labyrinthine capsule.

Genes annotated directly (7):
- Agt (angiotensinogen): ISO PMID:18491423
- Bmp2 (bone morphogenetic protein 2): susceptibility, ISO PMID:18021008
- Bmp4 (bone morphogenetic protein 4): ISO PMID:24492129 | susceptibility, ISO PMID:18021008
- Col1a1 (collagen, type I, alpha 1): susceptibility, ISO PMID:17489845
- H2-M2 (histocompatibility 2, M region locus 2): susceptibility, ISO PMID:22471616
- H2-Q4 (histocompatibility 2, Q region locus 4): susceptibility, ISO PMID:22471616
- Vdr (vitamin D (1,25-dihydroxyvitamin D3) receptor): ISO PMID:23639864

Shown not to apply (2):
- Agt : no association, ISO PMID:19503013
- Vdr : no association, ISO PMID:23639864

Further genes annotated to more specific terms (2):
Pkd1l2, Foxl1

Identifier: DOID:12185
Synonyms: otoscleroses; otospongioses; otospongiosis; OTS
Parent terms: is a autosomal dominant disease; is a inner ear disease
Child terms with annotated genes: otosclerosis 4 (1); otosclerosis 11 (1)
